Organism: Ahrensia marina. Proteins placed by automatic annotation (unreviewed entries).

Sub-pathway: FAD from FMN
Step 1 of 1: FAD synthase (EC 2.7.7.2); riboflavin kinase (EC 2.7.1.26). Genes: SU32_02070 (A0A0N0VM34)
  FMN + ATP + H(+) = FAD + diphosphate [RHEA:17237]
  riboflavin + ATP = FMN + ADP + H(+) [RHEA:14357]

Pathway: FAD biosynthesis (cofactor biosynthesis) in Ahrensia marina.
